Pathway: Valine, leucine and isoleucine degradation - Micrococcus lylae
KEGG pathway mly00280
Organism: Micrococcus lylae (Prokaryotes > Bacteria > Actinomycetota > Micrococcus)
Derived from the reference map by orthology, which does not show that the pathway is active here.
Only part of this genome's gene assignments is listed here.
Class: Metabolism > Amino acid metabolism

Leucine degradation, leucine => acetoacetate + acetyl-CoA (module M00036, partly present)
(1) L-Leucine <=> 4-Methyl-2-oxopentanoate. L-Leucine + 2-Oxoglutarate <=> 4-Methyl-2-oxopentanoate + L-Glutamate (R01090, EC 2.6.1.42). Catalysed by branched-chain amino acid aminotransferase: CJ228_002235.
(2) 4-Methyl-2-oxopentanoate + Enzyme N6-(lipoyl)lysine => [Dihydrolipoyllysine-residue (2-methylpropanoyl)transferase] S-(3-methylbutanoyl)dihydrolipoyllysine. 4-Methyl-2-oxopentanoate + Thiamin diphosphate <=> 3-Methyl-1-hydroxybutyl-ThPP + CO2 (R07601, EC 1.2.4.4). Catalysed by 2-oxoisovalerate dehydrogenase E1 component subunit alpha: pdhA (CJ228_001175), CJ228_006545; 2-oxoisovalerate dehydrogenase E1 component subunit beta: CJ228_001180, CJ228_006540. Then: 3-Methyl-1-hydroxybutyl-ThPP + Enzyme N6-(lipoyl)lysine <=> [Dihydrolipoyllysine-residue (2-methylpropanoyl)transferase] S-(3-methylbutanoyl)dihydrolipoyllysine + Thiamin diphosphate (R07602, EC 1.2.4.4). Catalysed by 2-oxoisovalerate dehydrogenase E1 component subunit alpha: pdhA, CJ228_006545; 2-oxoisovalerate dehydrogenase E1 component subunit beta: CJ228_001180, CJ228_006540.
(3) [Dihydrolipoyllysine-residue (2-methylpropanoyl)transferase] S-(3-methylbutanoyl)dihydrolipoyllysine => 3-Methylbutanoyl-CoA + Enzyme N6-(dihydrolipoyl)lysine. 3-Methylbutanoyl-CoA + Enzyme N6-(dihydrolipoyl)lysine <=> CoA + [Dihydrolipoyllysine-residue (2-methylpropanoyl)transferase] S-(3-methylbutanoyl)dihydrolipoyllysine (R04097, EC 2.3.1.168). Catalysed by 2-oxoisovalerate dehydrogenase E2 component (dihydrolipoyl transacylase): CJ228_001185, CJ228_006535.
(4) Enzyme N6-(dihydrolipoyl)lysine => Enzyme N6-(lipoyl)lysine. Enzyme N6-(dihydrolipoyl)lysine + NAD+ <=> Enzyme N6-(lipoyl)lysine + NADH + H+ (R07618, EC 1.8.1.4). Catalysed by dihydrolipoyl dehydrogenase: lpdA (CJ228_004450).
(5) From the product of step 3: 3-Methylbutanoyl-CoA => 3-Methylcrotonyl-CoA. Reaction R04095.
(6) 3-Methylcrotonyl-CoA => 3-Methylglutaconyl-CoA. ATP + 3-Methylcrotonyl-CoA + HCO3- <=> ADP + Orthophosphate + 3-Methylglutaconyl-CoA (R04138, EC 6.4.1.4). Catalysed by 3-methylcrotonyl-CoA carboxylase alpha subunit: CJ228_001205; 3-methylcrotonyl-CoA carboxylase beta subunit: CJ228_001200.
(7) 3-Methylglutaconyl-CoA <=> (S)-3-Hydroxy-3-methylglutaryl-CoA. Reaction R02085.
(8) (S)-3-Hydroxy-3-methylglutaryl-CoA => Acetoacetate. Reaction R01360.

Further reactions
- Propanoyl-CoA => (S)-Methylmalonyl-CoA. ATP + Propanoyl-CoA + HCO3- <=> ADP + Orthophosphate + (S)-Methylmalonyl-CoA (R01859, EC 6.4.1.3). Catalysed by acetyl-CoA/propionyl-CoA/long-chain acyl-CoA carboxylase, biotin carboxylase, biotin carboxyl carrier protein: CJ228_000650, CJ228_007180; propionyl-CoA/long-chain acyl-CoA carboxylase carboxyl transferase subunit: CJ228_000735.
- 3-Methyl-2-oxobutanoic acid + Thiamin diphosphate => 2-Methyl-1-hydroxypropyl-ThPP. 3-Methyl-2-oxobutanoic acid + Thiamin diphosphate <=> 2-Methyl-1-hydroxypropyl-ThPP + CO2 (R07599, EC 1.2.4.4). Catalysed by 2-oxoisovalerate dehydrogenase E1 component subunit alpha: pdhA, CJ228_006545; 2-oxoisovalerate dehydrogenase E1 component subunit beta: CJ228_001180, CJ228_006540.
- 2-Methyl-1-hydroxypropyl-ThPP + Enzyme N6-(lipoyl)lysine <=> [Dihydrolipoyllysine-residue (2-methylpropanoyl)transferase] S-(2-methylpropanoyl)dihydrolipoyllysine + Thiamin diphosphate (R07600, EC 1.2.4.4). Catalysed by 2-oxoisovalerate dehydrogenase E1 component subunit alpha: pdhA, CJ228_006545; 2-oxoisovalerate dehydrogenase E1 component subunit beta: CJ228_001180, CJ228_006540.
- (S)-3-Methyl-2-oxopentanoic acid + Thiamin diphosphate => 2-Methyl-1-hydroxybutyl-ThPP. (S)-3-Methyl-2-oxopentanoic acid + Thiamin diphosphate <=> 2-Methyl-1-hydroxybutyl-ThPP + CO2 (R07603, EC 1.2.4.4). Catalysed by 2-oxoisovalerate dehydrogenase E1 component subunit alpha: pdhA, CJ228_006545; 2-oxoisovalerate dehydrogenase E1 component subunit beta: CJ228_001180, CJ228_006540.
- Enzyme N6-(lipoyl)lysine + 2-Methyl-1-hydroxybutyl-ThPP => [Dihydrolipoyllysine-residue (2-methylpropanoyl)transferase] S-(2-methylbutanoyl)dihydrolipoyllysine + Thiamin diphosphate. 2-Methyl-1-hydroxybutyl-ThPP + Enzyme N6-(lipoyl)lysine <=> [Dihydrolipoyllysine-residue (2-methylpropanoyl)transferase] S-(2-methylbutanoyl)dihydrolipoyllysine + Thiamin diphosphate (R07604, EC 1.2.4.4). Catalysed by 2-oxoisovalerate dehydrogenase E1 component subunit alpha: pdhA, CJ228_006545; 2-oxoisovalerate dehydrogenase E1 component subunit beta: CJ228_001180, CJ228_006540.
- [Dihydrolipoyllysine-residue (2-methylpropanoyl)transferase] S-(2-methylbutanoyl)dihydrolipoyllysine => (S)-2-Methylbutanoyl-CoA + Enzyme N6-(dihydrolipoyl)lysine. (S)-2-Methylbutanoyl-CoA + Enzyme N6-(dihydrolipoyl)lysine <=> CoA + [Dihydrolipoyllysine-residue (2-methylpropanoyl)transferase] S-(2-methylbutanoyl)dihydrolipoyllysine (R03174, EC 2.3.1.168). Catalysed by 2-oxoisovalerate dehydrogenase E2 component (dihydrolipoyl transacylase): CJ228_001185, CJ228_006535.
- (S)-2-Methylbutanoyl-CoA => 2-Methylbut-2-enoyl-CoA. (S)-2-Methylbutanoyl-CoA + Acceptor <=> 2-Methylbut-2-enoyl-CoA + Reduced acceptor (R03172, EC 1.3.8.5). Catalysed by short-chain 2-methylacyl-CoA dehydrogenase: CJ228_001210.
- 2-Methylbut-2-enoyl-CoA => (2S,3S)-3-Hydroxy-2-methylbutanoyl-CoA. (2S,3S)-3-Hydroxy-2-methylbutanoyl-CoA <=> 2-Methylbut-2-enoyl-CoA + H2O (R04204, EC 4.2.1.17). Catalysed by enoyl-CoA hydratase: CJ228_011680.
- 2-Methylacetoacetyl-CoA => Propanoyl-CoA + Acetyl-CoA. Propanoyl-CoA + Acetyl-CoA <=> CoA + 2-Methylacetoacetyl-CoA (R00927, EC 2.3.1.16). Catalysed by acetyl-CoA acyltransferase: CJ228_010480.
- Acetyl-CoA <=> Acetoacetyl-CoA. 2 Acetyl-CoA <=> CoA + Acetoacetyl-CoA (R00238, EC 2.3.1.16, 2.3.1.9). Catalysed by acetyl-CoA C-acetyltransferase: CJ228_001660, CJ228_003585, CJ228_010480.
- [Dihydrolipoyllysine-residue (2-methylpropanoyl)transferase] S-(2-methylpropanoyl)dihydrolipoyllysine => 2-Methylpropanoyl-CoA + Enzyme N6-(dihydrolipoyl)lysine. 2-Methylpropanoyl-CoA + Enzyme N6-(dihydrolipoyl)lysine <=> CoA + [Dihydrolipoyllysine-residue (2-methylpropanoyl)transferase] S-(2-methylpropanoyl)dihydrolipoyllysine (R02662, EC 2.3.1.168). Catalysed by 2-oxoisovalerate dehydrogenase E2 component (dihydrolipoyl transacylase): CJ228_001185, CJ228_006535.
- 2-Methylpropanoyl-CoA => 2-Methylprop-2-enoyl-CoA. 2-Methylpropanoyl-CoA + Acceptor <=> 2-Methylprop-2-enoyl-CoA + Reduced acceptor (R02661, EC 1.3.8.5). Catalysed by short-chain 2-methylacyl-CoA dehydrogenase: CJ228_001210.
- 2-Methylprop-2-enoyl-CoA => (S)-3-Hydroxyisobutyryl-CoA. 2-Methylprop-2-enoyl-CoA + H2O <=> (S)-3-Hydroxyisobutyryl-CoA (R04224, EC 4.2.1.17). Catalysed by enoyl-CoA hydratase: CJ228_011680.
- (S)-3-Hydroxyisobutyrate <=> (S)-Methylmalonate semialdehyde. (S)-3-Hydroxyisobutyrate + NAD+ <=> (S)-Methylmalonate semialdehyde + NADH + H+ (R05066, EC 1.1.1.31). Catalysed by 3-hydroxyisobutyrate dehydrogenase: mmsB (CJ228_011685).
- 3-Methylcrotonyl-CoA <=> 3-Hydroxyisovaleryl-CoA. 3-Hydroxyisovaleryl-CoA <=> 3-Methylcrotonyl-CoA + H2O (R04137, EC 4.2.1.17). Catalysed by enoyl-CoA hydratase: CJ228_011680.
- Acetoacetate <=> Acetoacetyl-CoA. Succinyl-CoA + Acetoacetate <=> Succinate + Acetoacetyl-CoA (R00410, EC 2.8.3.5). Catalysed by 3-oxoacid CoA-transferase subunit A: CJ228_001670; 3-oxoacid CoA-transferase subunit B: CJ228_001675.
- L-Valine <=> 3-Methyl-2-oxobutanoic acid. L-Valine + 2-Oxoglutarate <=> 3-Methyl-2-oxobutanoic acid + L-Glutamate (R01214, EC 2.6.1.42). Catalysed by branched-chain amino acid aminotransferase: CJ228_002235.
- 2-Methyl-3-oxopropanoate => Propanoyl-CoA. 2-Methyl-3-oxopropanoate + CoA + NAD+ <=> Propanoyl-CoA + CO2 + NADH + H+ (R00922, EC 1.2.1.27). Catalysed by malonate-semialdehyde dehydrogenase (acetylating) / methylmalonate-semialdehyde dehydrogenase: CJ228_011690.
- L-Isoleucine <=> (S)-3-Methyl-2-oxopentanoic acid. L-Isoleucine + 2-Oxoglutarate <=> (S)-3-Methyl-2-oxopentanoic acid + L-Glutamate (R02199, EC 2.6.1.42). Catalysed by branched-chain amino acid aminotransferase: CJ228_002235.
- L-3-Aminoisobutanoate <=> (S)-Methylmalonate semialdehyde. L-3-Aminoisobutanoate + 2-Oxoglutarate <=> (S)-Methylmalonate semialdehyde + L-Glutamate (R04188, EC 2.6.1.22). Catalysed by 4-aminobutyrate aminotransferase / (S)-3-amino-2-methylpropionate transaminase / 5-aminovalerate transaminase: gabT (CJ228_002935).
